Cofactor and Prosthetic Group Biosynthesis in Fermentimonas caenicola
Subsystem of KBase model GCF_000953535.1, a genome-scale metabolic model of Fermentimonas caenicola. It holds 4 reactions and 2 genes.
The model file names no subsystems; reactions are grouped by the subsystem or pathway that their identifiers have in BiGG, VMH, KEGG or MetaCyc, so a group may be only a fragment of its pathway.

reaction | equation | compartment | EC | gene rule | PMID
rxn05293_c0: 2C-methyl-D-erythritol 2,4 cyclodiphosphate dehydratase | NADH + H+ + 2-C-methyl-D-erythritol2-4-cyclodiphosphate → H2O + NAD + 1-Hydroxy-2-methyl-2-butenyl 4-diphosphate | cytosol | - | ING2E5B_RS11355 | -
rxn09310_c0: thiazole phosphate synthesis | ATP + L-Tyrosine + L-Cysteine + 1-deoxy-D-xylulose5-phosphate → H2O + CO2 + PPi + AMP + L-Alanine + 2 H+ + 4-Methyl-5--2-phosphoethyl-thiazole + 4-Hydroxy-benzylalcohol | cytosol | - | ING2E5B_RS00425 | -
rxn08131_c0: 4-amino-2-methyl-5-phosphomethylpyrimidine synthetase | H2O + NAD + AIR → NADH + 2 Formate + 4 H+ + 4-Amino-5-phosphomethyl-2-methylpyrimidine | cytosol | - | - | -
rxn10094_c0: S-adenosylmethione:2-demethylmenaquinone methyltransferase | S-Adenosyl-L-methionine + 2-Demethylmenaquinone 8 → S-Adenosyl-homocysteine + H+ + Menaquinone 8 | cytosol | - | - | -